Riboflavin metabolism in Helicobacter cetorum MIT 99 5656
Subsystem of EMBL GEMs Helicobacter cetorum MIT 99 5656, a genome-scale metabolic model of Helicobacter cetorum MIT 99 5656. It holds 3 reactions and 3 genes.
The model file names no subsystems; reactions are grouped by the subsystem or pathway that their identifiers have in BiGG, VMH, KEGG or MetaCyc, so a group may be only a fragment of its pathway.

1. ACP1 FMN (ACP1_FMN), EC 3.1.3.2
   FMN + H2O => Phosphate + Riboflavin  (cytosol)
   Genes: WP_014659674.1

2. GTP cyclohydrolase II (GTPCII)
   GTP + 3 H2O => Formate + 2 H+ + Diphosphate + 2 5 Diamino 6 hydroxy 4 5 phosphoribosylamino pyrimidine  (cytosol)
   Genes: WP_014659623.1

3. Diaminohydroxyphosphoribosylaminopyrimidine deaminase (DHPPDA)
   H+ + H2O + 2 5 Diamino 6 hydroxy 4 5 phosphoribosylamino pyrimidine => 5-Amino-6-(5'-phosphoribosylamino)uracil + Ammonium  (cytosol)
   Genes: WP_014659416.1